Organism: Solanum lycopersicum
Source: MapMan bin assignment (MapMan store resource 539)

Protein (2):
LOC101264887, LOC101261271

CCM maturation system (26):
- Solyc11g028160
- Solyc12g035840
- ABCI10 (ABC transporter I family member 10)
- yp_009430461.1
- Solyc12g035895
- Solyc10g048130
- Solyc00g049210
- Solyc02g050290
- orf206
- LOC101265523 (cytochrome c-type biogenesis CcmH-like mitochondrial protein)
- yp_009430454.1
- LOC101244026 (cytochrome c-type biogenesis protein CcmE homolog, mitochondrial)
- Solyc08g029270
- Solyc06g065880
- Solyc04g049870
- Solyc00g500348
- yp_009430455.1
- Solyc00g500277
- Solyc00g052430
- LOC101251858 (cytochrome c-type biogenesis protein CcmE homolog, mitochondrial)
- Solyc00g500242
- Solyc12g035910
- Solyc11g063630
- Solyc11g063620
- Solyc00g500249
- yp_009430473.1

MapMan bin: Cellular respiration > oxidative phosphorylation > cytochrome c
Identifier: 2.4.4
Parent bin: Cellular respiration > oxidative phosphorylation
Child terms with annotated genes: Cellular respiration > oxidative phosphorylation > cytochrome c > cytochrome c protein (2); Cellular respiration > oxidative phosphorylation > cytochrome c > CCM cytochrome c maturation system (system I) (26)
